UDP-alpha-D-glucuronate biosynthesis in Evansella cellulosilytica DSM 2522

Class: Nucleotide-sugar biosynthesis. Proteins placed by automatic annotation (unreviewed entries).

Sub-pathway: UDP-alpha-D-glucuronate from UDP-alpha-D-glucose
Step 1 of 1: UDP-glucose 6-dehydrogenase (EC 1.1.1.22). Genes: Bcell_3719 (E6TT51)
  UDP-alpha-D-glucose + 2 NAD(+) + H2O = UDP-alpha-D-glucuronate + 2 NADH + 3 H(+) [RHEA:23596]
